A KEGG organism pathway
Organism: Allobosea vestrisii (Prokaryotes > Bacteria > Alphaproteobacteria > Allobosea)
Genes are placed on KEGG's reference pathway by orthology. The organism may not use every step.

Genes:
fliF (QO058_10980): flagellar basal-body MS-ring/collar protein FliF [K02409]
fliG (QO058_10975): flagellar motor switch protein FliG [K02410]
QO058_10970: FliH/SctL family protein [K02411]
fliI (QO058_07135): flagellar protein export ATPase FliI [K02412; EC 7.4.2.8]
fliJ (QO058_07150): flagellar export protein FliJ [K02413]
fliJ (QO058_07155): flagellar export protein FliJ [K02413]
fliL (QO058_04745): flagellar basal body-associated protein FliL [K02415]
fliM (QO058_04750): flagellar motor switch protein FliM [K02416]
QO058_03305: FliM/FliN family flagellar motor switch protein [K02417]
fliN (QO058_10965): flagellar motor switch protein FliN [K02417]
QO058_04790: flagellar biosynthetic protein FliO [K02418]
fliQ (QO058_04810): flagellar biosynthesis protein FliQ [K02420]
fliR (QO058_04815): flagellar biosynthetic protein FliR [K02421]
flhA (QO058_10940): flagellar biosynthesis protein FlhA [K02400]
flhB (QO058_04820): flagellar biosynthesis protein FlhB [K02401]
flgA (QO058_04730): flagellar basal body P-ring formation chaperone FlgA [K02386]
flgB (QO058_04795): flagellar basal body rod protein FlgB [K02387]
flgC (QO058_04800): flagellar basal body rod protein FlgC [K02388]
QO058_10990: flagellar hook capping FlgD N-terminal domain-containing protein [K02389]
QO058_04985: flagellar hook-basal body complex protein [K02390]
flgF (QO058_04740): flagellar basal-body rod protein FlgF [K02391]
flgH (QO058_04725): flagellar basal body L-ring protein FlgH [K02393]
QO058_04930: flagellar basal body P-ring protein FlgI [K02394]
QO058_04935: rod-binding protein [K02395]
flgK (QO058_04980): flagellar hook-associated protein FlgK [K02396]
QO058_12765: MotA/TolQ/ExbB proton channel family protein [K02556]
QO058_07450: peptidoglycan -binding protein [K02557]
QO058_12770: flagellar motor protein MotB [K02557]
rpoD (QO058_06420): RNA polymerase sigma factor RpoD [K03086]
rpoN (QO058_21470): RNA polymerase factor sigma-54 [K03092]
QO058_10960: sigma-54 dependent transcriptional regulator [K10943]

Name of this pathway: Flagellar assembly - Allobosea vestrisii
KEGG pathway bves02040
Class: Cellular Processes > Cell motility
